Organism: Bythopirellula goksoeyrii. Proteins placed by automatic annotation (unreviewed entries).

Sub-pathway: D-glyceraldehyde 3-phosphate and beta-D-fructose 6-phosphate from D-ribose 5-phosphate and D-xylulose 5-phosphate (non-oxidative stage)
Step 2 of 3: transaldolase (EC 2.2.1.2). Genes: tal (Pr1d_13200, A0A5B9Q4T6)
  D-sedoheptulose 7-phosphate + D-glyceraldehyde 3-phosphate = D-erythrose 4-phosphate + beta-D-fructose 6-phosphate [RHEA:17053]

Sub-pathway: D-ribulose 5-phosphate from D-glucose 6-phosphate (oxidative stage)
Step 1 of 3: glucose-6-phosphate dehydrogenase (NADP(+)) (EC 1.1.1.49); glucose-6-phosphate dehydrogenase [NAD(P)(+)] (EC 1.1.1.363). Genes: zwf (Pr1d_39160, A0A5B9QR44)
  D-glucose 6-phosphate + NADP(+) = 6-phospho-D-glucono-1,5-lactone + NADPH + H(+) [RHEA:15841]
Step 3 of 3: phosphogluconate dehydrogenase (NADP(+)-dependent, decarboxylating) (EC 1.1.1.44). Genes: gndA (Pr1d_39140, A0A5B9QFD0)
  6-phospho-D-gluconate + NADP(+) = D-ribulose 5-phosphate + CO2 + NADPH [RHEA:10116]

Pathway: pentose phosphate pathway (carbohydrate degradation) in Bythopirellula goksoeyrii.
